Protein translocation > endoplasmic reticulum > co-translational insertion system > SRP (signal recognition particle) receptor complex
Aquilegia oxysepala, MapMan bin assignment (PLAZA 5.0)

Identifier: 23.3.1.2
Parent bin: Protein translocation > endoplasmic reticulum > co-translational insertion system
Child terms with annotated genes: Protein translocation > endoplasmic reticulum > co-translational insertion system > SRP (signal recognition particle) receptor complex > component SR-alpha (2); Protein translocation > endoplasmic reticulum > co-translational insertion system > SRP (signal recognition particle) receptor complex > component SR-beta (2)

Protein translocation > endoplasmic reticulum > co-translational insertion system > SRP (signal recognition particle) receptor complex > component SR-alpha (2):
Aqoxy1G00970, Aqoxy3G02300

Protein translocation > endoplasmic reticulum > co-translational insertion system > SRP (signal recognition particle) receptor complex > component SR-beta (2):
Aqoxy3G02886 Aqoxy6G00029
